Organism: Tritonibacter aquimaris. Proteins placed by automatic annotation (unreviewed entries).

Sub-pathway: dimethylallyl diphosphate from isopentenyl diphosphate
Step 1 of 1: isopentenyl-diphosphate Delta-isomerase (EC 5.3.3.2). Genes: idi (GG681_05355, A0A844AR13)
  isopentenyl diphosphate = dimethylallyl diphosphate [RHEA:23284]

Pathway: dimethylallyl diphosphate biosynthesis (isoprenoid biosynthesis) in Tritonibacter aquimaris.
